Tricarboxylic acid cycle in Drosophila pseudoobscura pseudoobscura

Class: Carbohydrate metabolism. Proteins placed by automatic annotation (unreviewed entries).

Sub-pathway: isocitrate from oxaloacetate
Step 1 of 2: citrate synthase (unknown stereospecificity) (EC 2.3.3.16); citrate (Si)-synthase (EC 2.3.3.1). Genes: kdn (Q29IJ0)
  oxaloacetate + acetyl-CoA + H2O = citrate + CoA + H(+) [RHEA:16845]
Step 2 of 2: aconitate hydratase (EC 4.2.1.3). Genes: mAcon1 (Q29NT1), mAcon2 (A0A6I8URV6)
  citrate = D-threo-isocitrate [RHEA:10336]

Sub-pathway: succinate from succinyl-CoA (ligase route)
Step 1 of 1: succinate--CoA ligase (ADP-forming) (EC 6.2.1.5); succinate--CoA ligase (GDP-forming) (EC 6.2.1.4). Genes: Scsalpha2 (B5DL62), Scsalpha1 (B5DPQ3), ScsbetaA (A0A6I8VPF7)
  succinate + ATP + CoA = succinyl-CoA + ADP + phosphate [RHEA:17661]
  GTP + succinate + CoA = succinyl-CoA + GDP + phosphate [RHEA:22120]
Step 1 of 1: succinate--CoA ligase (GDP-forming) (EC 6.2.1.4). Genes: ScsbetaG (Q2LZM5)
  GTP + succinate + CoA = succinyl-CoA + GDP + phosphate [RHEA:22120]

Sub-pathway: fumarate from succinate (eukaryal route)
Step 1 of 1: succinate dehydrogenase (EC 1.3.5.1). Genes: SdhAL (A0A6I8UCN2), SdhB (A0A6I8USE7), SdhA (A0A6I8USS0), SdhBL (A0A6I8W8I0)
  a quinone + succinate = fumarate + a quinol [RHEA:40523]

Not placed at a step:
Other members. Genes: Fum1 (B5DKG3), Fum3 (B5DPI9), LOC4815973 (Q29JI7), Fum4 (A0A6I8V8Y3)
